Organism: Cystobacter ferrugineus. Proteins placed by automatic annotation (unreviewed entries).

Sub-pathway: L-isoleucine from 2-oxobutanoate
Step 1 of 4: acetolactate synthase (EC 2.2.1.6). Genes: BON30_24740 (A0A1L9B7W1), BON30_24735 (A0A1L9B7W7)
  2 pyruvate + H(+) = (2S)-2-acetolactate + CO2 [RHEA:25249]
Step 2 of 4: ketol-acid reductoisomerase (NADP(+)) (EC 1.1.1.86); ketol-acid reductoisomerase [NAD(P)(+)] (EC 1.1.1.383). Genes: ilvC (BON30_24775, A0A1L9B822)
  (2R)-2,3-dihydroxy-3-methylbutanoate + NADP(+) = (2S)-2-acetolactate + NADPH + H(+) [RHEA:22068]
  (2R,3R)-2,3-dihydroxy-3-methylpentanoate + NADP(+) = (S)-2-ethyl-2-hydroxy-3-oxobutanoate + NADPH + H(+) [RHEA:13493]
Step 3 of 4: dihydroxy-acid dehydratase (EC 4.2.1.9). Genes: ilvD (BON30_24770, A0A1L9B7Y5)
  (2R,3R)-2,3-dihydroxy-3-methylpentanoate = (S)-3-methyl-2-oxopentanoate + H2O [RHEA:27694]
  (2R)-2,3-dihydroxy-3-methylbutanoate = 3-methyl-2-oxobutanoate + H2O [RHEA:24809]
Step 4 of 4: branched-chain-amino-acid transaminase (EC 2.6.1.42). Genes: BON30_32640 (A0A1L9B370)
  L-leucine + 2-oxoglutarate = 4-methyl-2-oxopentanoate + L-glutamate [RHEA:18321]
  L-isoleucine + 2-oxoglutarate = (S)-3-methyl-2-oxopentanoate + L-glutamate [RHEA:24801]
  L-valine + 2-oxoglutarate = 3-methyl-2-oxobutanoate + L-glutamate [RHEA:24813]
Step 4 of 4: branched-chain-amino-acid transaminase (EC 2.6.1.42). Genes: ilvE (BON30_23465, A0A1L9B790), ilvE (BON30_24745, A0A1L9B7W2)
  L-leucine + 2-oxoglutarate = 4-methyl-2-oxopentanoate + L-glutamate [RHEA:18321]
  L-valine + 2-oxoglutarate = 3-methyl-2-oxobutanoate + L-glutamate [RHEA:24813]
  L-isoleucine + 2-oxoglutarate = (S)-3-methyl-2-oxopentanoate + L-glutamate [RHEA:24801]

Pathway: L-isoleucine biosynthesis (amino-acid biosynthesis) in Cystobacter ferrugineus.
